Pyruvate metabolism - Limosilactobacillus allomucosae
KEGG pathway lalo00620
Organism: Limosilactobacillus allomucosae (Prokaryotes > Bacteria > Bacilli > Limosilactobacillus)
Genes are placed on KEGG's reference pathway by orthology. The organism may not use every step.
Only part of this genome's gene assignments is listed here.
Class: Metabolism > Carbohydrate metabolism

[Phosphate acetyltransferase-acetate kinase pathway, acetyl-CoA => acetate (module M00579, complete in this genome)]
Step 1: Acetyl-CoA <=> Acetyl phosphate. Acetyl-CoA + Orthophosphate <=> CoA + Acetyl phosphate (R00230, EC 2.3.1.8). Catalysed by phosphate acetyltransferase: pta (ABC765_01870).
Step 2: Acetyl phosphate <=> Acetate. ATP + Acetate <=> ADP + Acetyl phosphate (R00315, EC 2.7.2.1). Catalysed by acetate kinase: ABC765_02830.

[Further reactions]
* Pyruvate + Thiamin diphosphate => 2-(alpha-Hydroxyethyl)thiamine diphosphate. Pyruvate + Thiamin diphosphate <=> 2-(alpha-Hydroxyethyl)thiamine diphosphate + CO2 (R00014, EC 1.2.4.1). Catalysed by pyruvate dehydrogenase E1 component subunit alpha: pdhA (ABC765_06085); pyruvate dehydrogenase E1 component subunit beta: ABC765_06080.
* 2-(alpha-Hydroxyethyl)thiamine diphosphate + Enzyme N6-(lipoyl)lysine <=> [Dihydrolipoyllysine-residue acetyltransferase] S-acetyldihydrolipoyllysine + Thiamin diphosphate (R03270, EC 1.2.4.1). Catalysed by pyruvate dehydrogenase E1 component subunit alpha: pdhA; pyruvate dehydrogenase E1 component subunit beta: ABC765_06080.
* Enzyme N6-(dihydrolipoyl)lysine <=> Enzyme N6-(lipoyl)lysine. Enzyme N6-(dihydrolipoyl)lysine + NAD+ <=> Enzyme N6-(lipoyl)lysine + NADH + H+ (R07618, EC 1.8.1.4). Catalysed by dihydrolipoyl dehydrogenase: lpdA (ABC765_06070).
* Phosphoenolpyruvate => Pyruvate. ATP + Pyruvate <=> ADP + Phosphoenolpyruvate (R00200, EC 2.7.1.40). Catalysed by pyruvate kinase: pyk (ABC765_04370).
* Pyruvate => Acetyl phosphate. Pyruvate + Orthophosphate + Oxygen <=> Acetyl phosphate + Hydrogen peroxide + CO2 (R00207, EC 1.2.3.3). Catalysed by pyruvate oxidase: spxB (ABC765_04105).
* (R)-Lactate <=> Pyruvate. (R)-Lactate + NAD+ <=> Pyruvate + NADH + H+ (R00704, EC 1.1.1.28). Catalysed by D-lactate dehydrogenase: ABC765_06250.
* Phosphoenolpyruvate => Pyruvate. Nucleoside triphosphate + Pyruvate <=> NDP + Phosphoenolpyruvate (R02320, EC 2.7.1.40). Catalysed by pyruvate kinase: pyk.
* (S)-Lactate <=> Pyruvate. (S)-Lactate + NAD+ <=> Pyruvate + NADH + H+ (R00703, EC 1.1.1.27). Catalysed by L-lactate dehydrogenase: ABC765_01670, ABC765_06090.
* Acetaldehyde <=> Acetyl-CoA. Acetaldehyde + CoA + NAD+ <=> Acetyl-CoA + NADH + H+ (R00228, EC 1.2.1.10). Catalysed by acetaldehyde dehydrogenase / alcohol dehydrogenase: adhE (ABC765_01345).
* Ethanol <=> Acetaldehyde. Ethanol + NAD+ <=> Acetaldehyde + NADH + H+ (R00754, EC 1.1.1.1). Catalysed by acetaldehyde dehydrogenase / alcohol dehydrogenase: adhE.
* (R)-S-Lactoylglutathione <=> Methylglyoxal. (R)-S-Lactoylglutathione <=> Glutathione + Methylglyoxal (R02530, EC 4.4.1.5). Catalysed by lactoylglutathione lyase: ABC765_06205.

[Modules complete in this genome]
* Phosphate acetyltransferase-acetate kinase pathway, acetyl-CoA => acetate (M00579)
